Organism: Hymenobacter chitinivorans DSM 11115. Proteins placed by automatic annotation (unreviewed entries).

Sub-pathway: 2-amino-4-hydroxy-6-hydroxymethyl-7,8-dihydropteridine diphosphate from 7,8-dihydroneopterin triphosphate
Step 3 of 4: dihydroneopterin aldolase (EC 4.1.2.25). Genes: CLV45_3409 (A0A2M9BAT2)
  7,8-dihydroneopterin = 6-hydroxymethyl-7,8-dihydropterin + glycolaldehyde [RHEA:10540]

Sub-pathway: 5,6,7,8-tetrahydrofolate from 7,8-dihydrofolate
Step 1 of 1: dihydrofolate reductase (EC 1.5.1.3). Genes: CLV45_2518 (A0A2M9BSZ2)
  (6S)-5,6,7,8-tetrahydrofolate + NADP(+) = 7,8-dihydrofolate + NADPH + H(+) [RHEA:15009]

Not placed at a step:
Other members. Genes: CLV45_0753 (A0A2M9BN27)

Pathway: tetrahydrofolate biosynthesis (cofactor biosynthesis) in Hymenobacter chitinivorans DSM 11115.
